Galactose metabolism in Dorea longicatena ERR2221186
Subsystem of AGORA2 Dorea longicatena ERR2221186, a genome-scale metabolic model of Dorea longicatena ERR2221186, version 2.01. It holds 5 reactions and 12 genes.

- H2O + Lactose -> D-Galactose + D-glucose in the cytosol. b-galactosidase (EC 3.2.1.23), encoded by ERR2221186.contigs.RAST.CDS.948 or (ERR2221186.contigs.RAST.CDS.650 or ERR2221186.contigs.RAST.CDS.2776 or ERR2221186.contigs.RAST.CDS.1524) or ERR2221186.contigs.RAST.CDS.947.
- ATP + D-Galactose -> ADP + D-galactopyranose 1-phosphate + H+ in the cytosol. Galactokinase (EC 2.7.1.6), encoded by ERR2221186.contigs.RAST.CDS.322.
- D-galactopyranose 1-phosphate + H+ + UTP <-> Diphosphate + UDP-D-galactose(2-) in the cytosol. Galactose-1-Phosphate Uridylyltransferase (EC 2.7.7.10, 2.7.7.64), encoded by ERR2221186.contigs.RAST.CDS.321.
- UDPglucose <-> UDP-D-galactose(2-) in the cytosol. UDPglucose 4-Epimerase (EC 5.1.3.2), encoded by ERR2221186.contigs.RAST.CDS.1363 or ERR2221186.contigs.RAST.CDS.679 or ERR2221186.contigs.RAST.CDS.543 or ERR2221186.contigs.RAST.CDS.1072 or ERR2221186.contigs.RAST.CDS.298.
- D-galactopyranose 1-phosphate + UDPglucose <-> D-Glucose 1-phosphate + UDP-D-galactose(2-) in the cytosol. UDPglucose-Hexose-1-Phosphate Uridylyltransferase (EC 2.7.7.12), no gene assigned.

Genes: ERR2221186.contigs.RAST.CDS.322, ERR2221186.contigs.RAST.CDS.321, ERR2221186.contigs.RAST.CDS.948, ERR2221186.contigs.RAST.CDS.650, ERR2221186.contigs.RAST.CDS.2776, ERR2221186.contigs.RAST.CDS.1524, ERR2221186.contigs.RAST.CDS.947, ERR2221186.contigs.RAST.CDS.1363, ERR2221186.contigs.RAST.CDS.679, ERR2221186.contigs.RAST.CDS.543, ERR2221186.contigs.RAST.CDS.1072, ERR2221186.contigs.RAST.CDS.298